Polyunsaturated fatty acid biosynthesis in Brassica oleracea var. oleracea

Class: Lipid metabolism. Proteins placed by automatic annotation (unreviewed entries).

Other members. Genes: Bo01173s020 (A0A0D2ZU16), Bo01173s040 (A0A0D2ZU18), Bo1g139590 (A0A0D3AEC3), Bo3g024200 (A0A0D3B441), Bo3g025180 (A0A0D3B4D9), Bo3g064020 (A0A0D3BAP0), Bo3g068060 (A0A0D3BBJ5), Bo3g068070 (A0A0D3BBJ6), Bo3g068080 (A0A0D3BBJ7), Bo3g068090 (A0A0D3BBJ8), Bo4g052170 (A0A0D3BT56), Bo4g059980 (A0A0D3BTP3), Bo4g170610 (A0A0D3C2Y5), Bo4g176450 (A0A0D3C3H3), Bo5g007190 (A0A0D3C801), Bo5g007200 (A0A0D3C802), Bo5g007210 (A0A0D3C803), Bo5g007440 (A0A0D3C826), Bo5g007460 (A0A0D3C828), Bo5g100980 (A0A0D3CHI9), Bo5g126570 (A0A0D3CJR6), Bo5g126590 (A0A0D3CJR8), Bo5g134730 (A0A0D3CKY6), Bo5g136810 (A0A0D3CL95), Bo8g005970 (A0A0D3DJ42), Bo8g007080 (A0A0D3DJ54), Bo8g007110 (A0A0D3DJ57), Bo8g114750 (A0A0D3DYS8), Bo8g114770 (A0A0D3DYT0), Bo8g114790 (A0A0D3DYT2), Bo8g114800 (A0A0D3DYT3)
